Organism: Trema orientale. Proteins placed by automatic annotation (unreviewed entries).

Member: aldose 1-epimerase (EC 5.1.3.3). Genes: TorRG33x02_340380 (A0A2P5AV58)
  alpha-D-glucose = beta-D-glucose [RHEA:10264]
Member: hexokinase (EC 2.7.1.1). Genes: TorRG33x02_036210 (A0A2P5FRW9)
  a D-hexose + ATP = a D-hexose 6-phosphate + ADP + H(+) [RHEA:22740]
  D-fructose + ATP = D-fructose 6-phosphate + ADP + H(+) [RHEA:16125]
Other members. Genes: TorRG33x02_155980 (A0A2P5ESL7), TorRG33x02_102730 (A0A2P5F7V9), TorRG33x02_028670 (A0A2P5FTJ0)

Pathway: hexose metabolism (carbohydrate metabolism) in Trema orientale.
